NADH dehydrogenase in Maricaulis maris MCS10

Genome GCF_000014745.1 (Alphaproteobacteria); 15 of 15 orthologous groups present.

- NuoB, NADH:ubiquinone oxidoreductase 20 kD subunit (chain B) or related Fe-S oxidoreductase (COG0377; EC 7.1.1.2): MMAR10_RS07050 (WP_011643295.1, 188 aa)
- NuoD, NADH:ubiquinone oxidoreductase 49 kD subunit (chain D) (COG0649; EC 7.1.1.2): MMAR10_RS07060 (WP_011643297.1, 402 aa)
- NuoK, NADH:ubiquinone oxidoreductase subunit 11 or 4L (chain K) (COG0713; EC 7.1.1.2): MMAR10_RS07095 (WP_011643304.1, 103 aa)
- NuoA, NADH:ubiquinone oxidoreductase subunit 3 (chain A) (COG0838; EC 7.1.1.2): MMAR10_RS07045 (WP_011643294.1, 122 aa)
- NuoJ, NADH:ubiquinone oxidoreductase subunit 6 (chain J) (COG0839; EC 7.1.1.2): MMAR10_RS07090 (WP_011643303.1, 203 aa)
- NuoC, NADH:ubiquinone oxidoreductase 27 kD subunit (chain C) (COG0852; EC 7.1.1.2): MMAR10_RS07055 (WP_011643296.1, 200 aa)
- NuoH, NADH:ubiquinone oxidoreductase subunit 1 (chain H) (COG1005; EC 7.1.1.2): MMAR10_RS07080 (WP_011643301.1, 356 aa)
- NuoN, NADH:ubiquinone oxidoreductase subunit 2 (chain N) (COG1007; EC 7.1.1.2): MMAR10_RS07110 (WP_011643307.1, 480 aa)
- NuoM, NADH:ubiquinone oxidoreductase subunit 4 (chain M) (COG1008; EC 7.1.1.2): MMAR10_RS07105 (WP_011643306.1, 504 aa)
- NuoL, Membrane H+-translocase/NADH:ubiquinone oxidoreductase subunit 5 (chain L)/Multisubunit Na+/H+ antiporter, MnhA subunit (COG1009; EC 7.1.1.2): MMAR10_RS07100 (WP_011643305.1, 712 aa)
- NuoG, NADH dehydrogenase/NADH:ubiquinone oxidoreductase 75 kD subunit (chain G) (COG1034; EC 7.1.1.2): MMAR10_RS07075 (WP_011643300.1, 699 aa)
- NuoI, Formate hydrogenlyase subunit 6/NADH:ubiquinone oxidoreductase 23 kD subunit (chain I) (COG1143; EC 7.1.1.2): MMAR10_RS01795 (WP_011642290.1, 598 aa), MMAR10_RS07085 (WP_011643302.1, 162 aa)
- NuoF, NADH:ubiquinone oxidoreductase, NADH-binding 51 kD subunit (chain F) (COG1894; EC 7.1.1.2): MMAR10_RS07070 (WP_011643299.1, 437 aa), MMAR10_RS13840 (WP_011644613.1, 511 aa)
- NuoE, NADH:ubiquinone oxidoreductase 24 kD subunit (chain E) (COG1905; EC 7.1.1.2): MMAR10_RS07065 (WP_011643298.1, 221 aa), MMAR10_RS13835 (WP_011644612.1, 163 aa)
- NDUFA12, NADH:ubiquinone oxidoreductase NDUFA12 subunit (Leigh syndrome) (COG3761): MMAR10_RS06560 (WP_011643201.1, 138 aa)
